# Cellular respiration > oxidative phosphorylation > cytochrome c oxidase complex > core components > component COX2

Organism: Arabidopsis thaliana
Source: MapMan bin assignment (MapMan store resource 532)

Genes assigned to this bin (1):
- cox2 (cytochrome c oxidase subunit 2)

Identifier: 2.4.5.1.2
Parent bin: Cellular respiration > oxidative phosphorylation > cytochrome c oxidase complex > core components
